# RNA processing > mRNA sequestration > mRNA-binding regulatory factor (RBP45/47)

Organism: Helianthus annuus
Source: MapMan bin assignment (PLAZA 5.0)

Genes assigned to this bin (10):
- HanXRQChr05g0129581
- HanXRQChr13g0405951
- HanXRQChr02g0038731
- HanXRQChr04g0104271
- HanXRQChr16g0508671
- HanXRQChr11g0324191
- HanXRQChr01g0004251
- HanXRQChr13g0394691
- HanXRQChr09g0267991
- HanXRQChr11g0336221

Identifier: 16.8.4
Parent bin: RNA processing > mRNA sequestration
